Proline degradation in Aquincola tertiaricarbonis RN12

Genome GCF_023573145.1 (Betaproteobacteria); 2 of 2 orthologous groups present.

- AdhE, Succinate-semialdehyde dehydrogenase (COG1012; EC 1.2.1.16): MW290_RS01440 (WP_250195584.1, 498 aa), MW290_RS01480 (WP_250195592.1, 479 aa), MW290_RS03330 (WP_250195897.1, 489 aa), MW290_RS07880 (WP_250194130.1, 482 aa), MW290_RS08075 (WP_250194167.1, 521 aa), MW290_RS11045 (WP_250194708.1, 477 aa), MW290_RS11740 (WP_250194835.1, 502 aa), MW290_RS12335 (WP_250194947.1, 506 aa), MW290_RS13085 (WP_250195088.1, 493 aa), MW290_RS13620 (WP_250195191.1, 483 aa), MW290_RS17400 (WP_250198966.1, 479 aa), MW290_RS19040 (WP_250199265.1, 490 aa), MW290_RS21405 (WP_250199694.1, 493 aa), MW290_RS21440 (WP_250199701.1, 494 aa), MW290_RS23285 (WP_250196730.1, 478 aa), MW290_RS24555 (WP_250196970.1, 681 aa), MW290_RS24615 (WP_250196982.1, 503 aa), MW290_RS24825 (WP_250197023.1, 491 aa), MW290_RS25435 (WP_250197132.1, 506 aa), MW290_RS26325 (WP_250197306.1, 480 aa), MW290_RS29080 (WP_250197830.1, 491 aa), MW290_RS29940 (WP_250197991.1, 505 aa)
  (1) succinate semialdehyde + NADP(+) + H2O = succinate + NADPH + 2 H(+). (2) succinate semialdehyde + NAD(+) + H2O = succinate + NADH + 2 H(+)
- PutA, Proline dehydrogenase (COG0506; EC 1.5.5.2): MW290_RS30720 (WP_250198124.1, 1249 aa)
  L-proline + a quinone = (S)-1-pyrroline-5-carboxylate + a quinol + H(+)
